N(7)-methylguanine-tRNA biosynthesis in Vibrio aerogenes CECT 7868

Class: tRNA modification. Proteins placed by automatic annotation (unreviewed entries).

Member: tRNA (guanine(46)-N(7))-methyltransferase (EC 2.1.1.33). Genes: trmB (VA7868_01832, A0A1M5YLA3)
  guanosine(46) in tRNA + S-adenosyl-L-methionine = N(7)-methylguanosine(46) in tRNA + S-adenosyl-L-homocysteine [RHEA:42708]
